Roseitalea-porphyridii (paromita98/RECONSTRUCTION-OF-GENOME-SCALE-METABOLIC-MODEL): Reactions with no subsystem (part 1 of 2)
Organism: Roseitalea porphyridii
266 reactions and 95 genes.

reaction | equation | compartment | EC | gene rule | PMID
rxn05146_c0: ATP phosphohydrolase (polar-amino-acid-importing) | H2O [cytosol] + ATP [cytosol] + L-Glutamate [extracellular space] -> Phosphate [cytosol] + H+ [cytosol] + ADP [cytosol] + L-Glutamate [cytosol] | several | 3.6.3.21 | NZ_CP036532_1_2085658_2084939 or NZ_CP036532_1_2089422_2088487 | -
rxn05297_c0: GLUt2 | L-Glutamate [extracellular space] + H+ [extracellular space] <-> H+ [cytosol] + L-Glutamate [cytosol] | several | - | NZ_CP036532_1_913096_911834 | -
rxn05298_c0: Na+/glutamate symport | L-Glutamate [extracellular space] + Na+ [extracellular space] <-> L-Glutamate [cytosol] + Na+ [cytosol] | several | - | NZ_CP036532_1_913096_911834 | -
bio1: Bacterial Gram-negative biomass reaction | 34.9229 H2O + 0.00394668 TPP + 0.00394668 Riboflavin + 0.00729445 Fe2+ + 0.00729445 fe3 + 40.1655 ATP + 0.00394668 NAD + 0.249808 L-Glutamate + 0.249808 L-Glutamine + 0.00394668 GSH + 0.00394668 NADP + 0.00394668 CoA + 0.136423 UTP + 0.00394668 FAD + 0.00394668 Pyridoxal phosphate + 0.145888 L-Methionine + 0.00394668 S-Adenosyl-L-methionine + 0.204842 L-Serine + 0.487625 L-Alanine + 0.203372 GTP + 0.228824 L-Aspartate + 0.581552 Glycine + 0.325749 L-Lysine + 0.228824 L-Asparagine + 0.00729445 Sulfate + 0.280784 L-Arginine + 0.126318 CTP + 0.0539585 L-Tryptophan + 0.175865 L-Phenylalanine + 0.130899 L-Tyrosine + 0.240815 L-Threonine + 0.0869331 L-Cysteine + 0.00394668 Tetrahydrofolate + 0.00394668 10-Formyltetrahydrofolate + 0.00394668 5-Methyltetrahydrofolate + 0.427671 L-Leucine + 0.0246833 dATP + 0.00394668 Putrescine + 0.0899308 L-Histidine + 0.401691 L-Valine + 0.209839 L-Proline + 0.0254861 dGTP + 0.00394668 Spermidine + 0.0246833 TTP + 0.275788 L-Isoleucine + 0.0254861 dCTP + 0.00394668 Siroheme + 0.00729445 Mg + 0.00394668 Calomide + 0.00729445 Co2+ + 0.00729445 Cl- + 0.013799 Bactoprenyl diphosphate + 0.00394668 Heme + 0.00729445 Mn2+ + 0.00729445 Zn2+ + 0.00394668 ACP + 0.00729445 Ca2+ + 0.00729445 Cu2+ + 0.00729445 K+ + 0.0104044 phosphatidylethanolamine dioctadecanoyl + 0.0104044 Diisoheptadecanoylphosphatidylethanolamine + 0.0104044 Dianteisoheptadecanoylphosphatidylethanolamine + 0.0104044 Phosphatidylglycerol dioctadecanoyl + 0.0104044 Stearoylcardiolipin (B. subtilis) + 0.0104044 Diisoheptadecanoylphosphatidylglycerol + 0.0104044 Isoheptadecanoylcardiolipin (B. subtilis) + 0.0104044 Dianteisoheptadecanoylphosphatidylglycerol + 0.0104044 Anteisoheptadecanoylcardiolipin (B. subtilis) + 0.013799 core oligosaccharide lipid A + 0.013799 Peptidoglycan polymer (n subunits) -> 0.731928 PPi + 39.9927 Phosphate + 40 H+ + 40 ADP + 0.00394668 Dimethylbenzimidazole + 0.00394668 Cobinamide + 0.00394668 apo-ACP + 0.013799 Peptidoglycan polymer (n-1 subunits) + Biomass | cytosol | - | - | -
rxn10199_c0: Peptidoglycan subunit synthesis | Undecaprenyl-diphospho-N-acetylmuramoyl--N-acetylglucosamine-L-ala-D-glu-meso-2-6-diaminopimeloyl-D-ala-D-ala + Peptidoglycan polymer (n-1 subunits) <-> Bactoprenyl diphosphate + Peptidoglycan polymer (n subunits) | cytosol | - | - | -
rxn05147_c0: D-Glucose-ABC transport | H2O [cytosol] + ATP [cytosol] + D-Glucose [extracellular space] -> Phosphate [cytosol] + H+ [cytosol] + D-Glucose [cytosol] + ADP [cytosol] | several | 7.5.2.- | NZ_CP036532_1_1225230_1226399 or NZ_CP036532_1_1842096_1841017 or NZ_CP036532_1_3254924_3253446 or NZ_CP036532_1_3329330_3330376 or NZ_CP036532_1_3525404_3524466 or NZ_CP036532_1_8392_7313 | -
rxn05152_c0: ATP phosphohydrolase (polar-amino-acid-importing) | H2O [cytosol] + ATP [cytosol] + L-Aspartate [extracellular space] -> Phosphate [cytosol] + H+ [cytosol] + ADP [cytosol] + L-Aspartate [cytosol] | several | 3.6.3.21 | NZ_CP036532_1_2085658_2084939 or NZ_CP036532_1_2089446_2088487 | -
rxn05217_c0: Aspartate-H+ symport | L-Aspartate [extracellular space] + H+ [extracellular space] <-> H+ [cytosol] + L-Aspartate [cytosol] | several | - | NZ_CP036532_1_472303_470870 | -
rxn05153_c0: sulfate-transporting ATPase | H2O [cytosol] + ATP [cytosol] + Sulfate [extracellular space] -> Phosphate [cytosol] + H+ [cytosol] + ADP [cytosol] + Sulfate [cytosol] | several | 3.6.3.25 | NZ_CP036532_1_3329330_3330376 or NZ_CP036532_1_606133_607269 or NZ_CP036532_1_8392_7313 | -
rxn05651_c0: sulfate transport in via proton symport | Sulfate [extracellular space] + 2 H+ [extracellular space] <-> 2 H+ [cytosol] + Sulfate [cytosol] | several | 2.A.53.-.- | NZ_CP036532_1_346361_348061 or NZ_CP036532_1_3516183_3517835 or NZ_CP036532_1_472303_470870 or NZ_CP036532_1_762728_759738 | -
rxn12811_c0: sulfate transport via sodium symport | Sulfate [extracellular space] + 2 Na+ [extracellular space] <-> Sulfate [cytosol] + 2 Na+ [cytosol] | several | - | NZ_CP036532_1_346361_348061 or NZ_CP036532_1_3516183_3517835 or NZ_CP036532_1_472303_470870 or NZ_CP036532_1_762728_759738 | -
rxn05159_c0: choline transport via ABC system | H2O [cytosol] + ATP [cytosol] + Choline [extracellular space] -> Phosphate [cytosol] + H+ [cytosol] + Choline [cytosol] + ADP [cytosol] | several | - | NZ_CP036532_1_3284444_3285367 or NZ_CP036532_1_3444712_3445761 or NZ_CP036532_1_8392_7307 | -
rxn05161_c0: nonpolar-amino-acid-transporting ATPase | H2O [cytosol] + ATP [cytosol] + L-Leucine [extracellular space] -> Phosphate [cytosol] + H+ [cytosol] + ADP [cytosol] + L-Leucine [cytosol] | several | 3.6.3.22 | NZ_CP036532_1_27391_28107 | -
rxn05162_c0: D-galactose transport via ABC system | H2O [cytosol] + ATP [cytosol] + Galactose [extracellular space] -> Phosphate [cytosol] + H+ [cytosol] + ADP [cytosol] + Galactose [cytosol] | several | - | NZ_CP036532_1_1225230_1226399 or NZ_CP036532_1_3254924_3253446 or NZ_CP036532_1_3525404_3524466 | -
rxn05566_c0: D-galactose transport in via proton symport | Galactose [extracellular space] + H+ [extracellular space] <-> H+ [cytosol] + Galactose [cytosol] | several | - | NZ_CP036532_1_599081_600538 | -
rxn05163_c0: putrescine transport via ABC system | H2O [cytosol] + ATP [cytosol] + Putrescine [extracellular space] -> Phosphate [cytosol] + H+ [cytosol] + ADP [cytosol] + Putrescine [cytosol] | several | 3.6.3.31 | NZ_CP036532_1_2923045_2922071 or NZ_CP036532_1_525423_524350 | -
rxn15947_c0: carboxyspermidine:NADP+ oxidoreductase | H+ + NADPH + Putrescine + L-Aspartate4-semialdehyde <-> H2O + NADP + (2S)-2-amino-5-[(3-aminopropyl)amino]pentanoate | cytosol | 1.5.1.-, 1.5.1.43 | - | -
rxn15949_c0: carboxyspermidine carboxy-lyase (spermidine-forming) | H+ + (2S)-2-amino-5-[(3-aminopropyl)amino]pentanoate -> CO2 + Spermidine | cytosol | 4.1.1.-, 4.1.1.96 | - | -
rxn05165_c0: nonpolar-amino-acid-transporting ATPase | H2O [cytosol] + ATP [cytosol] + L-Proline [extracellular space] -> Phosphate [cytosol] + H+ [cytosol] + ADP [cytosol] + L-Proline [cytosol] | several | 3.6.3.22 | NZ_CP036532_1_2085703_2084942 or NZ_CP036532_1_2089422_2088487 or NZ_CP036532_1_3284444_3285367 or NZ_CP036532_1_3444712_3445761 or NZ_CP036532_1_553734_552970 or NZ_CP036532_1_715431_713860 | -
rxn05221_c0: Na+/Proline-L symporter | L-Proline [extracellular space] + Na+ [extracellular space] <-> L-Proline [cytosol] + Na+ [cytosol] | several | - | NZ_CP036532_1_1405390_1408878 or NZ_CP036532_1_540550_539105 | -
rxn05638_c0: L-proline transport in via proton symport | L-Proline [extracellular space] + H+ [extracellular space] <-> H+ [cytosol] + L-Proline [cytosol] | several | - | NZ_CP036532_1_1405390_1408878 or NZ_CP036532_1_540550_539105 | -
rxn12451_c0: transport of l-proline [extraorganism-cytosol](secondary symport) | H+ [extracellular space] + L-Proline [periplasm] <-> H+ [cytosol] + L-Proline [cytosol] | several | - | NZ_CP036532_1_1405390_1408878 or NZ_CP036532_1_540550_539105 | -
rxn05167_c0: D-xylose transport via ABC system | H2O [cytosol] + ATP [cytosol] + Xylose [extracellular space] -> Phosphate [cytosol] + H+ [cytosol] + ADP [cytosol] + Xylose [cytosol] | several | - | NZ_CP036532_1_1225230_1226399 or NZ_CP036532_1_3254924_3253446 or NZ_CP036532_1_3329330_3330376 or NZ_CP036532_1_345899_344409 or NZ_CP036532_1_8392_7307 | -
rxn01041_c0: D-xylose:NAD+ 1-oxidoreductase | NAD + Xylose <-> H+ + NADH + D-Xylonolactone | cytosol | 1.1.1.175 | - | -
rxn05168_c0: nonpolar-amino-acid-transporting ATPase | H2O [cytosol] + ATP [cytosol] + L-Valine [extracellular space] -> Phosphate [cytosol] + H+ [cytosol] + ADP [cytosol] + L-Valine [cytosol] | several | 3.6.3.22 | NZ_CP036532_1_2085703_2084942 or NZ_CP036532_1_2089422_2088487 or NZ_CP036532_1_27391_28107 | -
rxn05169_c0: ATP phosphohydrolase (polar-amino-acid-importing) | H2O [cytosol] + ATP [cytosol] + L-Threonine [extracellular space] -> Phosphate [cytosol] + H+ [cytosol] + ADP [cytosol] + L-Threonine [cytosol] | several | 3.6.3.21 | NZ_CP036532_1_2089422_2088487 or NZ_CP036532_1_27391_28107 | -
rxn05300_c0: THRt2 | L-Threonine [extracellular space] + H+ [extracellular space] <-> H+ [cytosol] + L-Threonine [cytosol] | several | - | - | -
rxn05175_c0: spermidine transport via ABC system | H2O [cytosol] + ATP [cytosol] + Spermidine [extracellular space] -> Phosphate [cytosol] + H+ [cytosol] + ADP [cytosol] + Spermidine [cytosol] | several | 3.6.3.31 | NZ_CP036532_1_2923045_2922071 or NZ_CP036532_1_525423_524350 | -
rxn05176_c0: thiosulfate transport via ABC system | H2O [cytosol] + ATP [cytosol] + H2S2O3 [extracellular space] -> Phosphate [cytosol] + H+ [cytosol] + ADP [cytosol] + H2S2O3 [cytosol] | several | 3.6.3.25, 7.3.2.d | NZ_CP036532_1_3329330_3330376 or NZ_CP036532_1_606133_607269 | -
rxn05177_c0: thiamine transport via ABC system | H2O [cytosol] + ATP [cytosol] + Thiamin [extracellular space] -> Phosphate [cytosol] + H+ [cytosol] + ADP [cytosol] + Thiamin [cytosol] | several | 7.6.2.p | NZ_CP036532_1_92387_91437 | -
rxn09657_c0: Thiamine transporter | Thiamin [extracellular space] + H+ [extracellular space] <-> H+ [cytosol] + Thiamin [cytosol] | several | - | NZ_CP036532_1_762728_759711 | -
rxn05179_c0: nonpolar-amino-acid-transporting ATPase | H2O [cytosol] + ATP [cytosol] + L-Isoleucine [extracellular space] -> Phosphate [cytosol] + H+ [cytosol] + ADP [cytosol] + L-Isoleucine [cytosol] | several | 3.6.3.22 | NZ_CP036532_1_27391_28107 | -
rxn05181_c0: Glycine betaine transport via ABC system | H2O [cytosol] + ATP [cytosol] + BET [extracellular space] -> Phosphate [cytosol] + H+ [cytosol] + ADP [cytosol] + BET [cytosol] | several | 3.A.1.12.- | NZ_CP036532_1_3284444_3285367 or NZ_CP036532_1_3286291_3287283 or NZ_CP036532_1_715431_713860 | -
rxn05579_c0: Glycine betaine transport via proton symport, reversible | BET [extracellular space] + H+ [extracellular space] <-> H+ [cytosol] + BET [cytosol] | several | 2.A.1.6.- | NZ_CP036532_1_540535_539054 | -
rxn12375_c0: transport of betaine [extraorganism-cytosol](secondary symport) | H+ [extracellular space] + BET [periplasm] <-> H+ [cytosol] + BET [cytosol] | several | - | NZ_CP036532_1_540535_539054 | -
rxn05198_c0: Transport of cytidine, extracellular | H+ [extracellular space] + Cytidine [extracellular space] <-> H+ [cytosol] + Cytidine [cytosol] | several | - | NZ_CP036532_1_345899_344409 | -
rxn10857_c0: cytidine transport in via sodium symport | Cytidine [extracellular space] + Na+ [extracellular space] <-> Cytidine [cytosol] + Na+ [cytosol] | several | - | NZ_CP036532_1_345899_344409 | -
rxn05207_c0: Na+/malate symporter | L-Malate [extracellular space] + 2 Na+ [extracellular space] <-> L-Malate [cytosol] + 2 Na+ [cytosol] | several | - | NZ_CP036532_1_2900983_2899703 | -
rxn05605_c0: Maltose permease MAL31 | 2 H+ [extracellular space] + L-Malate [extracellular space] <-> 2 H+ [cytosol] + L-Malate [cytosol] | several | 2.A.56.-.- | NZ_CP036532_1_2900983_2899703 | -
rxn12446_c0: transport of malate [extraorganism-cytosol](secondary symport) TDT family | H+ [extracellular space] + L-Malate [periplasm] <-> H+ [cytosol] + L-Malate [cytosol] | several | - | NZ_CP036532_1_2900983_2899703 | -
rxn05210_c0: phosphate Na+ symporter | Phosphate [extracellular space] + 2 Na+ [extracellular space] <-> Phosphate [cytosol] + 2 Na+ [cytosol] | several | - | NZ_CP036532_1_619492_618101 | -
rxn05219_c0: nonpolar-amino-acid-transporting ATPase | H2O [cytosol] + ATP [cytosol] + L-Methionine [extracellular space] -> Phosphate [cytosol] + H+ [cytosol] + ADP [cytosol] + L-Methionine [cytosol] | several | 3.6.3.22 | NZ_CP036532_1_27391_28107 | -
rxn05224_c0: Riboflavin permease | Riboflavin [extracellular space] <-> Riboflavin [cytosol] | several | - | NZ_CP036532_1_1427450_1428595 | -
rxn05312_c0: Inorganic phosphate transporter | Phosphate [extracellular space] + 2 H+ [extracellular space] <-> Phosphate [cytosol] + 2 H+ [cytosol] | several | 2.A.20.-.- | NZ_CP036532_1_619492_618101 | -
rxn05466_c0: Ammonia transport via diffusion | NH3 [extracellular space] <-> NH3 [cytosol] | several | - | NZ_CP036532_1_3493382_3494569 | -
rxn05469_c0: pyruvate reversible transport via proton symport | H+ [extracellular space] + Pyruvate [extracellular space] <-> H+ [cytosol] + Pyruvate [cytosol] | several | - | NZ_CP036532_1_3051349_3052950 or NZ_CP036532_1_3071172_3072152 | -
rxn05488_c0: acetate reversible transport via proton symport | H+ [extracellular space] + Acetate [extracellular space] <-> H+ [cytosol] + Acetate [cytosol] | several | 2.A.1.13.- | NZ_CP036532_1_762734_759711 | -
rxn08062_c0: Na+/Acetate symport (periplasm) | Na+ [extracellular space] + Acetate [extracellular space] <-> Acetate [cytosol] + Na+ [cytosol] | several | - | NZ_CP036532_1_762734_759711 | -
rxn05507_c0: arsenite transporter via uniport | Arsenite [cytosol] <-> Arsenite [extracellular space] | several | - | NZ_CP036532_1_2507220_2506588 or NZ_CP036532_1_346361_348061 | -
rxn05573_c0: D-glucose transport in via proton symport | D-Glucose [extracellular space] + H+ [extracellular space] -> H+ [cytosol] + D-Glucose [cytosol] | several | - | NZ_CP036532_1_599078_600649 | -
rxn05582_c0: glycine transport in/out via proton symport | H+ [extracellular space] + Glycine [extracellular space] <-> H+ [cytosol] + Glycine [cytosol] | several | 2.A.3.1.- | NZ_CP036532_1_540535_539054 | -
rxn08661_c0: glycine transport in via sodium symport (periplasm) | Na+ [extracellular space] + Glycine [extracellular space] <-> Glycine [cytosol] + Na+ [cytosol] | several | - | NZ_CP036532_1_540535_539054 | -
rxn23045_c0: glycine oxidase | O2 + Glycine -> H+ + H2O2 + Iminoglycine | cytosol | 1.4.3.3, 1.4.3.19 | - | -
rxn27289_c0: thiazole synthase | 1-deoxy-D-xylulose5-phosphate + C-terminal Gly-NH-CH(2)-C(O)SH residue + Iminoglycine -> 2 H2O + (2R,5Z)-4-methyl-5-[2-(phosphonatooxy)ethylidene]-2,5-dihydro-1,3-thiazole-2-carboxylate + C-terminal Gly-Gly residue | cytosol | 2.8.1.10 | - | -
rxn16823_c0: 2-(2-carboxy-4-methylthiazol-5-yl)ethyl phosphate isomerase | (2R,5Z)-4-methyl-5-[2-(phosphonatooxy)ethylidene]-2,5-dihydro-1,3-thiazole-2-carboxylate -> 2-(2-Carboxy-4-methylthiazol-5-yl)ethyl phosphate | cytosol | 5.3.99.10 | - | -
rxn23042_c0: thiamine-phosphate diphosphorylase | H+ + 4-Amino-2-methyl-5-diphosphomethylpyrimidine + 2-(2-Carboxy-4-methylthiazol-5-yl)ethyl phosphate -> PPi + CO2 + Thiamine phosphate | cytosol | 2.5.1.3 | - | -
rxn00438_c0: ATP:thiamin-phosphate phosphotransferase | H+ + ATP + Thiamine phosphate -> TPP + ADP | cytosol | 2.7.4.16 | - | -
rxn25839_c0: ATP:[ThiS] adenylyltransferase | ATP + C-terminal Gly-Gly residue -> PPi + Adenylated-ThiS-Proteins | cytosol | 2.7.7.73 | - | -
rxn05593_c0: Myo-inositol transporter 1 | H+ [extracellular space] + L-Inositol [extracellular space] <-> H+ [cytosol] + L-Inositol [cytosol] | several | - | NZ_CP036532_1_599078_600649 | -
rxn08752_c0: Na+/myo-inositol symporter (periplasm) | Na+ [extracellular space] + L-Inositol [extracellular space] <-> L-Inositol [cytosol] + Na+ [cytosol] | several | - | NZ_CP036532_1_599078_600649 | -
rxn05595_c0: potassium irreversible transport via proton symporter | H+ [cytosol] + K+ [extracellular space] <-> H+ [extracellular space] + K+ [cytosol] | several | 2.A.37.-.- | NZ_CP036532_1_1100557_1102860 or NZ_CP036532_1_1614740_1613358 or NZ_CP036532_1_1826974_1828347 or NZ_CP036532_1_453724_455454 or NZ_CP036532_1_540535_539054 | -
rxn05622_c0: Na(+)-transporting ATPase | H2O [cytosol] + ATP [cytosol] + Na+ [cytosol] -> Phosphate [cytosol] + H+ [cytosol] + ADP [cytosol] + Na+ [extracellular space] | several | 3.6.3.7, 7.2.2.1, 7.2.2.3 | NZ_CP036532_1_1428844_1430931 or NZ_CP036532_1_2009816_2008281 or NZ_CP036532_1_2346152_2348275 or NZ_CP036532_1_3329330_3330376 or NZ_CP036532_1_3359788_3361254 or NZ_CP036532_1_3382238_3380832 or NZ_CP036532_1_3384736_3383213 or NZ_CP036532_1_3471193_3473034 | -
rxn05635_c0: diphosphate transport in via ABC system | H2O [cytosol] + ATP [cytosol] + PPi [extracellular space] -> PPi [cytosol] + Phosphate [cytosol] + H+ [cytosol] + ADP [cytosol] | several | - | NZ_CP036532_1_1428781_1430940 | -
rxn05645_c0: riboflavin transport in via proton symport | H+ [extracellular space] + Riboflavin [extracellular space] -> H+ [cytosol] + Riboflavin [cytosol] | several | - | NZ_CP036532_1_1427450_1428595 | -
rxn05646_c0: L-rhamnose transport via proton symport | H+ [extracellular space] + L-Rhamnose [extracellular space] <-> H+ [cytosol] + L-Rhamnose [cytosol] | several | - | NZ_CP036532_1_3130528_3129629 | -
rxn05680_c0: Xanthosine transport via proton symport | H+ [extracellular space] + Xanthosine [extracellular space] <-> H+ [cytosol] + Xanthosine [cytosol] | several | - | NZ_CP036532_1_345899_344409 | -
rxn05691_c0: L-fucose transport via proton symport | H+ [extracellular space] + L-Fucose [extracellular space] <-> H+ [cytosol] + L-Fucose [cytosol] | several | - | NZ_CP036532_1_8392_7310 | -
rxn08097_c0: L-alanine transport via ABC system (periplasm) | H2O [cytosol] + ATP [cytosol] + L-Alanine [extracellular space] -> Phosphate [cytosol] + H+ [cytosol] + ADP [cytosol] + L-Alanine [cytosol] | several | 3.6.3.22 | NZ_CP036532_1_2085703_2084942 or NZ_CP036532_1_2089422_2088487 or NZ_CP036532_1_27391_28107 or NZ_CP036532_1_3095337_3096287 or NZ_CP036532_1_3129521_3128565 or NZ_CP036532_1_3284444_3285367 or NZ_CP036532_1_553734_552970 | -
rxn05496_c0: L-alanine transport in via proton symport | H+ [extracellular space] + L-Alanine [extracellular space] <-> H+ [cytosol] + L-Alanine [cytosol] | several | - | - | -
rxn08160_c0: L-asparagine transport via ABC system (periplasm) | H2O [cytosol] + ATP [cytosol] + L-Asparagine [extracellular space] -> Phosphate [cytosol] + H+ [cytosol] + ADP [cytosol] + L-Asparagine [cytosol] | several | 3.6.3.21 | NZ_CP036532_1_2085703_2084942 or NZ_CP036532_1_2089422_2088487 | -
rxn05508_c0: L-asparagine transport in via proton symport | H+ [extracellular space] + L-Asparagine [extracellular space] <-> H+ [cytosol] + L-Asparagine [cytosol] | several | - | - | -
rxn08163_c0: arsenite efflux via ATP hydrolysis (periplasm) | H2O [cytosol] + ATP [cytosol] + Arsenite [cytosol] -> Phosphate [cytosol] + H+ [cytosol] + ADP [cytosol] + Arsenite [extracellular space] | several | 3.6.3.16, 7.3.2.h | NZ_CP036532_1_2507220_2506588 | -
rxn08233_c0: Chloride/proton antiport | H+ [cytosol] + 2 Cl- [extracellular space] <-> 2 Cl- [cytosol] + H+ [extracellular space] | several | - | NZ_CP036532_1_762728_759711 | -
rxn08323_c0: deoxyguanosine transport in via proton symport (periplasm) | H+ [extracellular space] + Deoxyguanosine [extracellular space] <-> H+ [cytosol] + Deoxyguanosine [cytosol] | several | - | NZ_CP036532_1_345899_344409 | -
rxn08715_c0: Mercury (Hg+2) ABC transporter (periplasm) | H2O [cytosol] + ATP [cytosol] + Hg2+ [cytosol] -> Phosphate [cytosol] + H+ [cytosol] + ADP [cytosol] + Hg2+ [extracellular space] | several | - | NZ_CP036532_1_2256346_2254106 | -
rxn08762_c0: K(+)-importing ATPase | H2O [cytosol] + ATP [cytosol] + K+ [extracellular space] -> Phosphate [cytosol] + H+ [cytosol] + ADP [cytosol] + K+ [cytosol] | several | 3.6.3.10, 3.6.3.12, 7.2.2.d | NZ_CP036532_1_2346152_2348275 | -
rxn08877_c0: maltotetraose transport via ABC system (periplasm) | H2O [cytosol] + ATP [cytosol] + Maltotetraose [extracellular space] -> Phosphate [cytosol] + H+ [cytosol] + ADP [cytosol] + Maltotetraose [cytosol] | several | 3.6.3.18, 7.5.2.1 | NZ_CP036532_1_3329330_3330376 or NZ_CP036532_1_642434_641370 or NZ_CP036532_1_8392_7313 | -
rxn08924_c0: Mg2+-importing ATPase | H2O [cytosol] + ATP [cytosol] + Mg [extracellular space] -> Phosphate [cytosol] + H+ [cytosol] + ADP [cytosol] + Mg [cytosol] | several | 3.6.3.2, 7.2.2.m | NZ_CP036532_1_2346158_2348584 | -
rxn09673_c0: maltose transport in via proton symport | Maltose [extracellular space] + H+ [extracellular space] <-> H+ [cytosol] + Maltose [cytosol] | several | - | NZ_CP036532_1_1225230_1226399 or NZ_CP036532_1_1842096_1841017 or NZ_CP036532_1_254867_253056 or NZ_CP036532_1_3329330_3330376 or NZ_CP036532_1_642434_641370 or NZ_CP036532_1_765561_766916 or NZ_CP036532_1_8392_7310 | -
rxn09681_c0: D-fructose transport in via proton symport | H+ [extracellular space] + D-Fructose [extracellular space] <-> H+ [cytosol] + D-Fructose [cytosol] | several | - | NZ_CP036532_1_619492_618101 | -
rxn10344_c0: Lead (Pb+2) ABC transporter | H2O [cytosol] + ATP [cytosol] + Pb [cytosol] -> Phosphate [cytosol] + H+ [cytosol] + ADP [cytosol] + Pb [extracellular space] | several | - | NZ_CP036532_1_2256544_2254118 or NZ_CP036532_1_3177628_3175706 | -
rxn10558_c0: H+/K+ gastric/non-gastric P-ATPase and ABC ATPase | H2O [cytosol] + ATP [cytosol] + K+ [extracellular space] -> Phosphate [cytosol] + ADP [cytosol] + H+ [extracellular space] + K+ [cytosol] | several | - | NZ_CP036532_1_2346152_2348275 | -
rxn10578_c0: Na+/K+-exchanging ATPase | H2O [cytosol] + ATP [cytosol] + Na+ [cytosol] + K+ [extracellular space] -> Phosphate [cytosol] + H+ [cytosol] + ADP [cytosol] + Na+ [extracellular space] + K+ [cytosol] | several | - | NZ_CP036532_1_2346152_2348275 | -
rxn10820_c0: potassium sodium antiporter | Na+ [extracellular space] + K+ [cytosol] <-> Na+ [cytosol] + K+ [extracellular space] | several | - | NZ_CP036532_1_1100557_1102860 or NZ_CP036532_1_1614740_1613358 or NZ_CP036532_1_1826974_1828347 or NZ_CP036532_1_453724_455454 or NZ_CP036532_1_540535_539054 | -
rxn10822_c0: L-arabinose transport via ABC system | H2O [cytosol] + ATP [cytosol] + D-Arabinose [extracellular space] -> Phosphate [cytosol] + H+ [cytosol] + ADP [cytosol] + D-Arabinose [cytosol] | several | - | NZ_CP036532_1_1225230_1226399 or NZ_CP036532_1_1842096_1841017 or NZ_CP036532_1_3254924_3253446 or NZ_CP036532_1_3329330_3330376 or NZ_CP036532_1_345899_344409 | -
rxn12574_c0: D-Arabinose transport via proton symport | H+ [extracellular space] + D-Arabinose [extracellular space] <-> H+ [cytosol] + D-Arabinose [cytosol] | several | - | NZ_CP036532_1_599078_600649 | -
rxn10832_c0: CoA transporter | CoA [extracellular space] <-> CoA [cytosol] | several | - | NZ_CP036532_1_780092_778452 | -
rxn10862_c0: ATP phosphohydrolase (polar-amino-acid-importing) | H2O [cytosol] + ATP [cytosol] + Glycine [extracellular space] -> Phosphate [cytosol] + H+ [cytosol] + ADP [cytosol] + Glycine [cytosol] | several | 3.6.3.21 | NZ_CP036532_1_3284444_3285367 or NZ_CP036532_1_3286291_3287283 or NZ_CP036532_1_553734_552970 | -
rxn10883_c0: ATP phosphohydrolase (polar-amino-acid-importing) | H2O [cytosol] + ATP [cytosol] + L-Serine [extracellular space] -> Phosphate [cytosol] + H+ [cytosol] + ADP [cytosol] + L-Serine [cytosol] | several | 3.6.3.21 | NZ_CP036532_1_2089422_2088487 or NZ_CP036532_1_27391_28107 or NZ_CP036532_1_553734_552970 | -
rxn05909_c0: L-serine hydro-lyase (adding hydrogen sulfide, L-cysteine-forming) | H+ + L-Serine + H2S <-> H2O + L-Cysteine | cytosol | 4.2.1.22, 4.2.1.21 | - | -
rxn08280_c0: L-cysteine export via ABC system (cytoplasm to periplasm) | H2O [cytosol] + ATP [cytosol] + L-Cysteine [cytosol] -> Phosphate [cytosol] + H+ [cytosol] + ADP [cytosol] + L-Cysteine [extracellular space] | several | - | NZ_CP036532_1_2085703_2084942 or NZ_CP036532_1_3419653_3420315 | -
rxn05237_c0: ATP phosphohydrolase (polar-amino-acid-importing) | H2O [cytosol] + ATP [cytosol] + L-Cysteine [extracellular space] -> Phosphate [cytosol] + H+ [cytosol] + ADP [cytosol] + L-Cysteine [cytosol] | several | 3.6.3.21 | NZ_CP036532_1_2085703_2084942 or NZ_CP036532_1_3419653_3420315 | -
rxn09690_c0: L-cysteine reversible transport via proton symport | H+ [extracellular space] + L-Cysteine [extracellular space] <-> H+ [cytosol] + L-Cysteine [cytosol] | several | - | NZ_CP036532_1_762728_759738 | -
rxn00651_c0: L-cysteine hydrogen-sulfide-lyase (adding sulfite; L-cysteate-forming) | Sulfite + L-Cysteine -> H+ + H2S + L-Cysteate | cytosol | 4.4.1.10 | - | -
rxn08689_c0: h2s transport (periplasm) | H+ [cytosol] + H2S [cytosol] <-> H+ [extracellular space] + H2S [extracellular space] | several | - | - | -
rxn03572_c0: cytochrome P450, CYP711 clan  [SP:A8ITR3_CHLRE] | H2O + DNTP <-> H+ + H2S + Paraoxon | cytosol | 1.14.14.1 | - | -
rxn05307_c0: SERt2 | H+ [extracellular space] + L-Serine [extracellular space] <-> H+ [cytosol] + L-Serine [cytosol] | several | 2.A.42.-.- | - | -
rxn11140_c0: rxn11140 | H2O [cytosol] + ATP [cytosol] + Maltodextrin [extracellular space] -> Phosphate [cytosol] + H+ [cytosol] + ADP [cytosol] + Maltodextrin [cytosol] | several | - | NZ_CP036532_1_3329330_3330385 or NZ_CP036532_1_8392_7310 | -
rxn11158_c0: ammonia transporter | H+ [extracellular space] + NH3 [extracellular space] -> H+ [cytosol] + NH3 [cytosol] | several | - | NZ_CP036532_1_3493382_3494569 | -
rxn11268_c0: phosphate ABC transporter permease protein | PPi [cytosol] + 3 H+ [cytosol] -> 3 H+ [extracellular space] + PPi [extracellular space] | several | - | NZ_CP036532_1_1428781_1430940 | -
rxn11334_c0: rxn11334 | H+ [extracellular space] + Nicotinamide [extracellular space] <-> H+ [cytosol] + Nicotinamide [cytosol] | several | - | NZ_CP036532_1_3044050_3042686 | -
rxn12423_c0: transport of fumarate [extraorganism-cytosol](secondary symport) | H+ [extracellular space] + Fumarate [periplasm] <-> H+ [cytosol] + Fumarate [cytosol] | several | - | NZ_CP036532_1_2900983_2899703 or NZ_CP036532_1_472303_470870 | -
rxn05561_c0: Transport of dicarboxylates, extracellular | 2 H+ [extracellular space] + Fumarate [extracellular space] <-> 2 H+ [cytosol] + Fumarate [cytosol] | several | 2.A.56.-.- | NZ_CP036532_1_2900983_2899703 or NZ_CP036532_1_472303_470870 | -
rxn10901_c0: FUMt3 | Fumarate [cytosol] + H+ [extracellular space] -> H+ [cytosol] + Fumarate [extracellular space] | several | - | NZ_CP036532_1_2900983_2899703 or NZ_CP036532_1_472303_470870 | -
rxn12435_c0: transport of benzoate [periplasm-cytosol](secondary symport) irreversible | H+ [extracellular space] + Benzoate [extracellular space] <-> H+ [cytosol] + Benzoate [cytosol] | several | - | - | -
rxn12504_c0: transport of fe+2 [extraorganism-cytosol](secondary symport) | H+ [extracellular space] + Fe2+ [periplasm] -> H+ [cytosol] + Fe2+ [cytosol] | several | - | NZ_CP036532_1_874985_874008 | -
rxn08473_c0: Transport of Fe2+ | H+ [extracellular space] + Fe2+ [extracellular space] <-> H+ [cytosol] + Fe2+ [cytosol] | several | - | NZ_CP036532_1_874985_874008 | -
rxn08474_c0: iron (Fe+2) transport out via proton antiport (periplasm) | Fe2+ [cytosol] + H+ [extracellular space] -> H+ [cytosol] + Fe2+ [extracellular space] | several | - | NZ_CP036532_1_874985_874008 | -
rxn05555_c0: iron (II) transport via ABC system | H2O [cytosol] + ATP [cytosol] + Fe2+ [extracellular space] -> Phosphate [cytosol] + H+ [cytosol] + Fe2+ [cytosol] + ADP [cytosol] | several | - | NZ_CP036532_1_1259681_1258983 or NZ_CP036532_1_1312325_1314073 or NZ_CP036532_1_1499958_1501994 or NZ_CP036532_1_1605179_1604133 or NZ_CP036532_1_2256544_2254118 or NZ_CP036532_1_2511203_2509614 or NZ_CP036532_1_3177628_3175706 or NZ_CP036532_1_3329330_3330385 or NZ_CP036532_1_3399577_3397775 | -
rxn00224_c0: protoheme ferro-lyase (protoporphyrin-forming) | Fe2+ + Protoporphyrin <-> 2 H+ + Heme | cytosol | 4.99.1.1 | - | -
rxn09115_c0: heme-transporting ATPase | H2O [cytosol] + ATP [cytosol] + Heme [cytosol] -> Phosphate [cytosol] + H+ [cytosol] + ADP [cytosol] + Heme [extracellular space] | several | 3.6.3.41 | NZ_CP036532_1_1312325_1314073 or NZ_CP036532_1_3091900_3093195 | -
rxn05148_c0: Heme transport via ABC system | H2O [cytosol] + ATP [cytosol] + Heme [extracellular space] -> Phosphate [cytosol] + H+ [cytosol] + ADP [cytosol] + Heme [cytosol] | several | - | NZ_CP036532_1_1312325_1314073 or NZ_CP036532_1_3091900_3093195 | -
rxn12562_c0: Itaconate transport via proton symport | 2 H+ [extracellular space] + Itaconate [extracellular space] <-> 2 H+ [cytosol] + Itaconate [cytosol] | several | - | NZ_CP036532_1_2900983_2899703 | -
rxn13360_c0: NADP transporter | NADP [cytosol] <-> NADP [extracellular space] | several | - | NZ_CP036532_1_3044050_3042680 | -
rxn13753_c0: NADH-Ubiquinone Oxidoreductase (Na+ translocating) | H+ [cytosol] + NADH [cytosol] + 2 Na+ [cytosol] + Ubiquinone-8 [cytosol] -> NAD [cytosol] + 2 Na+ [extracellular space] + Ubiquinol-8 [cytosol] | several | - | NZ_CP036532_1_1100557_1102860 or NZ_CP036532_1_1614791_1613361 or NZ_CP036532_1_3289993_3291153 or NZ_CP036532_1_346334_348043 or NZ_CP036532_1_540535_539054 or NZ_CP036532_1_599078_600649 or NZ_CP036532_1_762728_759738 or NZ_CP036532_1_913096_911834 | -
rxn13794_c0: 4-Aminobutyrate transport via ABC system | H2O [cytosol] + ATP [cytosol] + GABA [extracellular space] -> Phosphate [cytosol] + H+ [cytosol] + ADP [cytosol] + GABA [cytosol] | several | - | NZ_CP036532_1_2923045_2922071 | -
rxn13849_c0: D-mannose transport via ABC system | H2O [cytosol] + ATP [cytosol] + D-Mannose [extracellular space] -> Phosphate [cytosol] + H+ [cytosol] + ADP [cytosol] + D-Mannose [cytosol] | several | - | NZ_CP036532_1_1225230_1226399 or NZ_CP036532_1_3525404_3524466 or NZ_CP036532_1_8392_7313 or NZ_CP036532_1_848153_849112 | -